CTP biosynthesis via de novo pathway in Furnarius figulus

Class: Pyrimidine metabolism. Proteins placed by automatic annotation (unreviewed entries).

Sub-pathway: CTP from UDP
Step 2 of 2: CTP synthase (glutamine hydrolyzing) (EC 6.3.4.2). Genes: Ctps1 (FURFIG_R12964, A0A7K5B0W0)
  UTP + L-glutamine + ATP + H2O = CTP + L-glutamate + ADP + phosphate + 2 H(+) [RHEA:26426]
